# Protein homeostasis > proteolysis > metallopeptidase activities > aminopeptidase activities > M17-class leucyl aminopeptidase (LAP)

Organism: Brassica oleracea
Source: MapMan bin assignment (PLAZA 5.0)

Genes assigned to this bin (4):
- BolC1t04754H
- BolC4t26926H
- BolC8t51518H
- BolC1t00792H

Identifier: 19.4.5.6.3
Parent bin: Protein homeostasis > proteolysis > metallopeptidase activities > aminopeptidase activities
